RNA processing > messenger ribonucleoparticle (mRNP) export > TREX-2 mRNP trafficking complex > scaffold component GANP/SAC3
Miscanthus sinensis, MapMan bin assignment (PLAZA 5.0)

Identifier: 16.10.2.1
Parent bin: RNA processing > messenger ribonucleoparticle (mRNP) export > TREX-2 mRNP trafficking complex

Genes assigned to this bin (5):
Misin01G352400, Misin02G348800, Misin17G163200, Misin16G166600, Misin05G345500
